# Taurine and hypotaurine metabolism - Aquila chrysaetos chrysaetos (golden eagle)
KEGG pathway achc00430
Organism: Aquila chrysaetos chrysaetos (golden eagle) (Eukaryotes > Animals > Birds > Accipitriformes)
Projected from a reference pathway through KEGG orthologs, so not all of it need apply to this organism.
Class: Metabolism > Metabolism of other amino acids

Reactions:
* L-Cysteine => 3-Sulfino-L-alanine. L-Cysteine + Oxygen <=> 3-Sulfino-L-alanine (R00893, EC 1.13.11.20). Catalysed by cysteine dioxygenase: CDO1 (115337014).
* L-Cysteate => Taurine. L-Cysteate <=> Taurine + CO2 (R01682, EC 4.1.1.15, 4.1.1.29). Catalysed by glutamate decarboxylase: GAD2 (115339551), GAD1 (115342487); sulfinoalanine decarboxylase / aspartate 1-decarboxylase: GADL1 (115339083), CSAD (115351400).
* Taurine => 5-L-Glutamyl-taurine. (5-L-Glutamyl)-peptide + Taurine <=> Peptide + 5-L-Glutamyl-taurine (R01687, EC 2.3.2.2). Catalysed by gamma-glutamyltranspeptidase / glutathione hydrolase: GGT7 (115339382); gamma-glutamyltranspeptidase / glutathione hydrolase / leukotriene-C4 hydrolase: GGT5 (115346034), GGT1 (115346132).
* Taurine => Taurocholate. Choloyl-CoA + Taurine <=> CoA + Taurocholate (R03720, EC 2.3.1.65). Catalysed by bile acid-CoA:amino acid N-acyltransferase: 115352108.
* 3-Sulfino-L-alanine => Hypotaurine. 3-Sulfino-L-alanine <=> Hypotaurine + CO2 (R02466, EC 4.1.1.15, 4.1.1.29). Catalysed by glutamate decarboxylase: GAD2, GAD1; sulfinoalanine decarboxylase / aspartate 1-decarboxylase: GADL1, CSAD.
* Hypotaurine => Taurine. Hypotaurine + NADPH + H+ + Oxygen <=> Taurine + NADP+ + H2O (R12959, EC 1.8.1.-). Catalysed by dimethylaniline monooxygenase (N-oxide forming) / hypotaurine monooxygenase: 115349354, 115349355, 115349394, 115349427.
* Cysteamine => Hypotaurine. Cysteamine + Oxygen <=> Hypotaurine (R02467, EC 1.13.11.19). Catalysed by cysteamine dioxygenase: ADO (115348363).

Compounds on the reference map, across all species:
Pyruvate; Acetyl-CoA; L-Glutamate; 2-Oxoglutarate; Acetate; L-Alanine; Acetaldehyde; Sulfite; L-Cysteine; Acetyl phosphate; Taurine; L-Cysteate; Hypotaurine; Sulfoacetaldehyde; 3-Sulfino-L-alanine; Cysteamine; Taurocyamine; N-Phosphotaurocyamine; Taurocholate; 2-Hydroxyethanesulfonate; 5-L-Glutamyl-taurine; Aminoacetaldehyde; Sulfoacetate; Sulfoacetyl-CoA

Related pathways:
* Cysteine and methionine metabolism; Glutathione metabolism; Pyruvate metabolism; Sulfur metabolism
